Lipid metabolism > lipid degradation > fatty acid degradation > core beta-oxidation > acyl CoA oxidase (ACX)
Coffea canephora, MapMan bin assignment (PLAZA 5.0)

Identifier: 5.7.3.2.1
Parent bin: Lipid metabolism > lipid degradation > fatty acid degradation > core beta-oxidation

Genes assigned to this bin (3):
- Cc05_g07930
- Cc06_g01200
- Cc07_g15410
